D-alanine biosynthesis in Pandoraea terrae

Class: Amino-acid biosynthesis. Proteins placed by automatic annotation (unreviewed entries).

Sub-pathway: D-alanine from L-alanine
Step 1 of 1: alanine racemase (EC 5.1.1.1). Genes: dadX (PTE30175_03357, A0A5E4WTH0)
  L-alanine = D-alanine [RHEA:20249]
